Organism: Martelella endophytica. Proteins placed by automatic annotation (unreviewed entries).

Sub-pathway: 2-hydroxy-3-oxobutyl phosphate from D-ribulose 5-phosphate
Step 1 of 1: 3,4-dihydroxy-2-butanone-4-phosphate synthase (EC 4.1.99.12); GTP cyclohydrolase II (EC 3.5.4.25). Genes: ribBA (TM49_20760, A0A0D5LY83)
  D-ribulose 5-phosphate = (2S)-2-hydroxy-3-oxobutyl phosphate + formate + H(+) [RHEA:18457]
  GTP + 4 H2O = 2,5-diamino-6-hydroxy-4-(5-phosphoribosylamino)-pyrimidine + formate + 2 phosphate + 3 H(+) [RHEA:23704]

Sub-pathway: 5-amino-6-(D-ribitylamino)uracil from GTP
Step 1 of 4: GTP cyclohydrolase II (EC 3.5.4.25). Genes: ribA (TM49_09860, A0A0D5LNW4)
  GTP + 4 H2O = 2,5-diamino-6-hydroxy-4-(5-phosphoribosylamino)-pyrimidine + formate + 2 phosphate + 3 H(+) [RHEA:23704]
Step 2 of 4: diaminohydroxyphosphoribosylaminopyrimidine deaminase (EC 3.5.4.26); 5-amino-6-(5-phosphoribosylamino)uracil reductase (EC 1.1.1.193). Genes: TM49_20765 (A0A0D5LU18)
  2,5-diamino-6-hydroxy-4-(5-phosphoribosylamino)-pyrimidine + H2O + H(+) = 5-amino-6-(5-phospho-D-ribosylamino)uracil + NH4(+) [RHEA:21868]
  5-amino-6-(5-phospho-D-ribitylamino)uracil + NADP(+) = 5-amino-6-(5-phospho-D-ribosylamino)uracil + NADPH + H(+) [RHEA:17845]

Sub-pathway: riboflavin from 2-hydroxy-3-oxobutyl phosphate and 5-amino-6-(D-ribitylamino)uracil
Step 1 of 2: 6,7-dimethyl-8-ribityllumazine synthase (EC 2.5.1.78). Genes: ribH (TM49_20755, A0A0D5LUB0)
  (2S)-2-hydroxy-3-oxobutyl phosphate + 5-amino-6-(D-ribitylamino)uracil = 6,7-dimethyl-8-(1-D-ribityl)lumazine + phosphate + 2 H2O + H(+) [RHEA:26152]

Pathway: riboflavin biosynthesis (cofactor biosynthesis) in Martelella endophytica.
